A KEGG organism pathway
Organism: Prodigiosinella confusarubida ATCC 39006 (Prokaryotes > Bacteria > Enterobacteria > Prodigiosinella)
Derived from the reference map by orthology, which does not show that the pathway is active here.

Reactions:
* 2,5-Dichloro-carboxymethylenebut-2-en-4-olide => 2,5-Dichloro-4-oxohex-2-enedioate. 2,5-Dichloro-carboxymethylenebut-2-en-4-olide + H2O <=> 2,5-Dichloro-4-oxohex-2-enedioate (R06835, EC 3.1.1.45). Catalysed by carboxymethylenebutenolidase: CWC46_01955.
* Chloroacetic acid => Glycolate. Chloroacetic acid + H2O <=> Glycolate + Hydrochloric acid (R05287, EC 3.8.1.2). Catalysed by 2-haloacid dehalogenase: CWC46_17110, CWC46_17495.
* cis-2-Chloro-4-carboxymethylenebut-2-en-1,4-olide => 2-Chloromaleylacetate. cis-2-Chloro-4-carboxymethylenebut-2-en-1,4-olide + H2O <=> 2-Chloromaleylacetate (R05511, EC 3.1.1.45). Catalysed by carboxymethylenebutenolidase: CWC46_01955.
* trans-4-Carboxymethylenebut-2-en-4-olide => 2-Maleylacetate. trans-4-Carboxymethylenebut-2-en-4-olide + H2O <=> 2-Maleylacetate (R06838, EC 3.1.1.45). Catalysed by carboxymethylenebutenolidase: CWC46_01955.
* cis-4-Carboxymethylenebut-2-en-4-olide => 2-Maleylacetate. cis-4-Carboxymethylenebut-2-en-4-olide + H2O <=> 2-Maleylacetate (R03893, EC 3.1.1.45). Catalysed by carboxymethylenebutenolidase: CWC46_01955.
* Protoanemonin => cis-Acetylacrylate. Protoanemonin + H2O <=> cis-Acetylacrylate (R05510, EC 3.1.1.45). Catalysed by carboxymethylenebutenolidase: CWC46_01955.
* 2,3,5-Trichlorodienelactone => 2,3,5-Trichloromaleylacetate. 2,3,5-Trichlorodienelactone + H2O <=> 2,3,5-Trichloromaleylacetate (R09136, EC 3.1.1.45). Catalysed by carboxymethylenebutenolidase: CWC46_01955.

This pathway is Chlorocyclohexane and chlorobenzene degradation - Prodigiosinella confusarubida ATCC 39006.
KEGG pathway serq00361
Class: Metabolism > Xenobiotics biodegradation and metabolism
